Carbohydrate-active enzymes of one genome, by CAZy family (locus or protein name [GenBank protein]).
Glycoside Hydrolases (GH) in 15 proteins; GlycosylTransferases (GT) in 22 proteins; Polysaccharide Lyases (PL) in 1 proteins; Carbohydrate Esterases (CE) in 2 proteins; Carbohydrate-Binding Modules (CBM) in 6 proteins

GH1
  RK98_04940 [AVG54964.1]
  RK98_09225 (LacG) [AVG55751.1]
GH13
  RK98_03785 (TreC) [AVG54752.1]
  RK98_14060 [AVG56646.1]
GH23
  RK98_04195 [AVG54825.1]
GH32
  RK98_10090 [AVG55903.1]
GH73
  RK98_06680 [AVG55281.1]
  RK98_00435 [AVG54175.1]
  RK98_10810 [AVG56039.1]
  RK98_08600 [AVG56899.1]
  RK98_11575 [AVG56185.1]
GH170
  RK98_05345 [AVG56868.1]
GHnc
  RK98_07120 [AVG55361.1]
  RK98_01635 [AVG54360.1]
  RK98_09750 [AVG55844.1]
GT2
  RK98_06570 (PgaC) [AVG55259.1]
  RK98_07150 [AVG55366.1]
  RK98_04985 [AVG54972.1]
  RK98_02805 [AVG54584.1]
  RK98_02475 [AVG54519.1]
GT4
  RK98_03200 [AVG54656.1]
  RK98_11480 (fragment) [AVG56166.1]
  RK98_13795 (BshA) [AVG56595.1]
  RK98_03205 [AVG54657.1]
  RK98_05510 [AVG55069.1]
  RK98_05650 [AVG55097.1]
  RK98_05495 [AVG55066.1]
  RK98_06660 (GtfA) [AVG55277.1]
GT8
  RK98_06665 (GtfB) [AVG55278.1]
GT26
  RK98_02825 [AVG54588.1]
GT28
  RK98_11370 [AVG56148.1]
  RK98_13585 [AVG56556.1]
GT51
  RK98_00200 [AVG54132.1]
  RK98_01160 [AVG54273.1]
  RK98_13755 [AVG56587.1]
GT119
  RK98_11890 [AVG56245.1]
  RK98_09820 [AVG55857.1]
PL8
  RK98_09155 [AVG55738.1]
CE4
  RK98_06560 (IcaB) [AVG55257.1]
CE9
  RK98_02490 (NagA) [AVG54522.1]
CBM50
  RK98_02180 [AVG54461.1]
  RK98_12635 [AVG56380.1]
  RK98_05755 (SpA) [AVG55117.1]
  RK98_13925 [AVG56619.1]
CBM50+CBM50
  RK98_02675 [AVG54558.1]
  RK98_03840 [AVG54762.1]

The entry described above is Staphylococcus aureus FDAARGOS_40.